L-serine biosynthesis I

Organism: Oryza meridionalis
Source: OmeridionalisCyc enzyme list, placed on PMN pathways by enzyme name (computationally predicted pathway/genome database)

Identifier: SERSYN-PWY
Pathway class: L-serine Biosynthesis
Linked pathways: 3-phospho-D-glycerate -> glycolysis I (from glucose 6-phosphate); L-serine -> L-tryptophan biosynthesis -> glycine biosynthesis I -> L-cysteine biosynthesis I; 3-phospho-D-glycerate -> Glycolysis
Evidence in the reference record: experimental

Summary (from the reference record of this pathway):
Serine biosynthesis in plants proceeds by two pathways, the so called phosphorylated pathway and the glycolate pathway. In the phosphorylated pathway (depicted here), serine is derived from 3-phosphoglycerate, an intermediate of glycolysis. This pathway also operates in bacteria, yeast, and animals. In the glycolate pathway, which is part of photorespiration (photorespiration), serine is derived from glycolate via glycine. The glycolate pathway dominates in the photosynthetic tissues. Most of the serine produced in this pathway continues with the photorespiration pathway and is returned to Calvin cycle via hydroxypyruvate and glycerate. The phosphorylated pathway is thought to contribute to serine biosynthesis in the dark and in non-photosynthetic tissues. Genes of the phosphorylated pathway are upregulated by high salinity, flood and cold. It indicates that the phosphorylated pathway is also important in supplying serine under environmental stresses.

Steps:
1. 3-phospho-D-glycerate + NAD+ <=> H+ + 3-phosphooxypyruvate + NADH (EC 1.1.1.95; PGLYCDEHYDROG-RXN)
   enzyme: D-3-phosphoglycerate dehydrogenase, encoded by OMERI06G23210, OMERI07G08180, OMERI08G13690, OMERI04G23080
2. L-glutamate + 3-phosphooxypyruvate <=> O-phospho-L-serine + 2-oxoglutarate (EC 2.6.1.52; PSERTRANSAM-RXN)
   enzyme: 3-phosphoserine aminotransferase, encoded by OMERI03G04100
3. O-phospho-L-serine + H2O => L-serine + phosphate (EC 3.1.3.3; RXN0-5114; location: periplasm (sensu Gram-negative Bacteria), cytosol)
   no enzyme is linked to this step in the database

Genes (5): OMERI06G23210, OMERI07G08180, OMERI08G13690, OMERI04G23080, OMERI03G04100
